Tiam1
Organism: Mus musculus (translated from human by orthology)
Evidence: text mining, prediction, high-throughput screens or automatic expansion of pathway diagrams; not curated as such by hand
Identifier: Q60610
Protein name: Rho guanine nucleotide exchange factor TIAM1

Text-mined or predicted regulation:
Phosphorylation at Ser29 by Hgf [REACH; PMID 26941335]
Phosphorylation at Ser231 by Prkacb [KEA; PMID 17570479]